Vitamin digestion and absorption - Pseudochaenichthys georgianus (South Georgia icefish)
KEGG pathway pgeo04977
Organism: Pseudochaenichthys georgianus (South Georgia icefish) (Eukaryotes > Animals > Fishes > other Teleostei)
Projected from a reference pathway through KEGG orthologs, so not all of it need apply to this organism.
Class: Organismal Systems > Digestive system

Vitamins are a diverse and chemically unrelated group of organic substances that share a common feature of being essential for normal health and well-being. They catalyze numerous biochemical reactions. Because humans and other mammals cannot synthesize these compounds (except for some synthesis of niacin), they must obtain them from exogenous sources via intestinal absorption. Vitamins are classified based on their solubility in water or fat. Most of the water-soluble vitamins are transported across the small intestinal membrane by carrier-mediated mechanisms, but vitamin B12, cobalamin, is transported by a receptor-mediated mechanism. Intestinal absorption of fat-soluble vitamins requires all of the processes needed for fat absorption. After digestion, these vitamins and the products of pancreatic hydrolysis of triglycerides (TG) are emulsified by bile salts to form mixed micelles which are taken up by intestinal enterocytes and incorporated into chylomicrons (CM). CM are then secreted into the lymphatic system, and finally moves into the plasma.

Interactions and regulation (reference wiring, genes placed by orthology)
- cubn binds amn.
- Cyanocobalamin/Methylcobalamin/Cobamide coenzyme binds cubn.
- Cyanocobalamin/Methylcobalamin/Cobamide coenzyme binds mmachc.
- tcn2 binds Cyanocobalamin/Methylcobalamin/Cobamide coenzyme.
- Retinol binds rbp2a/rbp2b.

Genes
- lrata (117448127): phosphatidylcholine-retinol O-acyltransferase [K00678; EC 2.3.1.135]
- 117454967: phosphatidylcholine-retinol O-acyltransferase [K00678; EC 2.3.1.135]
- abcc6a (117454670): multidrug resistance-associated protein 1 [K05665; EC 7.6.2.3]
- abcd4 (117439823): ATP-binding cassette sub-family D member 4 [K05678; EC 7.6.2.8]
- slc5a6a (117440080): solute carrier family 5 member 6a [K14386]
- apoba (117467735): apolipoprotein B-100 [K14462]
- slc19a1 (117459074): reduced folate transporter [K14609]
- 117445007: thiamine transporter 1-like [K14610]
- 117456904: thiamine transporter 1-like [K14610]
- slc19a3b (117456905): solute carrier family 19 member 3b [K14610]
- slc19a2 (117460544): thiamine transporter 1 [K14610]
- slc23a4 (117448423): xan_ur_permease domain-containing protein [K14611]
- si:dkey-106n21.1 (117448642): solute carrier family 23 member 2 [K14611]
- slc46a1 (117457572): proton-coupled folate transporter [K14613]
- cubn (117465829): LOW QUALITY PROTEIN: cubilin [K14616]
- lmbrd1 (117459770): LMBR1 domain-containing protein 1 [K14617]
- mmachc (117445194): cyanocobalamin reductase (cyanide-eliminating) / alkylcobalamin dealkylase [K14618; EC 1.16.1.6, 2.5.1.151]
- tcn2 (117452319): transcobalamin-2 [K14619]
- slc52a3-2a (117454796): riboflavin transporter 2 [K14620]
- zgc:91890 (117461485): solute carrier family 52, riboflavin transporter, member 3-B [K14620]
- 117439660: phospholipase B1, membrane-associated-like [K14621; EC 3.1.1.4, 3.1.1.5]
- si:dkey-177p2.18 (117467279): phospholipase B1, membrane-associated [K14621; EC 3.1.1.4, 3.1.1.5]
- plb1 (117467890): phospholipase B1, membrane-associated isoform X1 [K14621; EC 3.1.1.4, 3.1.1.5]
- rbp2a (117457651): retinol binding protein 2 [K14622]
- rbp2b (117462245): retinol binding protein 2 [K14622]
- amn (117450609): protein amnionless [K18259]
